One subsystem of KBase model GCF_000251105.1, a genome-scale metabolic model of Methanocella conradii HZ254: 3 reactions and 2 genes.
The model file names no subsystems; reactions are grouped by the subsystem or pathway that their identifiers have in BiGG, VMH, KEGG or MetaCyc, so a group may be only a fragment of its pathway.

1. (S)-3-hydroxyacyl-CoA:NAD+ oxidoreductase, EC 1.1.1.157, 1.1.1.35
   NAD + 4 H+ + (3S)-3-Hydroxyadipyl-CoA <=> NADH + 3-Oxoadipyl-CoA  (cytosol)
   Genes: MTC_RS07245
   KEGG R06941

2. L-Phenylalanine:2-oxoglutarate aminotransferase, EC 2.6.1.1, 2.6.1.5, 2.6.1.57
   2-Oxoglutarate + L-Phenylalanine <=> L-Glutamate + Phenylpyruvate  (cytosol)
   Genes: hisC
   KEGG R00694

3. L-Phenylalanine,tetrahydrobiopterin:oxygen oxidoreductase (4-hydroxylating), EC 1.14.16.1
   O2 + L-Phenylalanine + Tetrahydrobiopterin => H2O + L-Tyrosine + Dihydrobiopterin  (cytosol)
   KEGG R01795

Subsystem: Phenylalanine metabolism